One subsystem of EMBL GEMs Bacillus fumarioli NBRC 102428, a genome-scale metabolic model of Bacillus fumarioli NBRC 102428: 27 reactions and 33 genes.
The model file names no subsystems; reactions are grouped by the subsystem or pathway that their identifiers have in BiGG, VMH, KEGG or MetaCyc, so a group may be only a fragment of its pathway.

- N2-Acetyl-L-ornithine + 2-Oxoglutarate <=> N-Acetyl-L-glutamate 5-semialdehyde + L-Glutamate in the cytosol. Acetylornithine transaminase (EC 2.6.1.11), encoded by WP_066369395.1.
- N-Acetyl-L-glutamate 5-semialdehyde + NADP+ + Phosphate <=> N-Acetyl-L-glutamyl 5-phosphate + H+ + NADPH in the cytosol. N-acetyl-g-glutamyl-phosphate reductase (EC 1.2.1.38), encoded by WP_066369388.1.
- Acetyl-CoA + L-Glutamate => N-Acetyl-L-glutamate + CoA + H+ in the cytosol. N-acetylglutamate synthase (EC 2.3.1.1), encoded by WP_066369417.1.
- N-Acetyl-L-glutamate + ATP => N-Acetyl-L-glutamyl 5-phosphate + ADP in the cytosol. Acetylglutamate kinase (EC 2.7.2.8), encoded by WP_066369392.1.
- ATP + L-Glutamate => ADP + L-Glutamate 5-phosphate in the cytosol. Glutamate 5-kinase (EC 2.7.2.11), encoded by WP_066370273.1.
- L-Glutamate 5-phosphate + H+ + NADPH => L-Glutamate 5-semialdehyde + NADP+ + Phosphate in the cytosol. Glutamate-5-semialdehyde dehydrogenase (EC 1.2.1.41), encoded by WP_066370276.1.
- L-Glutamate 5-semialdehyde => 1-Pyrroline-5-carboxylate + H+ + H2O in the cytosol. L-glutamate 5-semialdehyde dehydratase (spontaneous), spontaneous (no gene).
- 1-Pyrroline-5-carboxylate + 2 H2O + NAD+ => L-Glutamate + H+ + NADH in the cytosol. 1-pyrroline-5-carboxylate dehydrogenase (EC 1.5.1.12), encoded by WP_066366875.1.
- 1-Pyrroline-5-carboxylate + 2 H+ + NADPH => NADP+ + L-Proline in the cytosol. Pyrroline-5-carboxylate reductase (EC 1.5.1.2), encoded by WP_066367932.1 or WP_066369685.1.
- FAD + L-Proline => 1-Pyrroline-5-carboxylate + FADH2 + H+ in the cytosol. Proline dehydrogenase (EC 1.5.99.8), encoded by WP_066372407.1.
- S-Adenosyl-L-methionine + H+ => S-Adenosylmethioninamine + CO2 in the cytosol. Adenosylmethionine decarboxylase (EC 4.1.1.50), encoded by WP_066365987.1 or WP_066366864.1.
- S-Adenosylmethioninamine + Putrescine => 5-Methylthioadenosine + H+ + Spermidine in the cytosol. Spermidine synthase (EC 2.5.1.16), encoded by WP_066367482.1.
- 5-Methylthioadenosine + H2O => 5-Methylthio-D-ribose + Adenine in the cytosol. Methylthioadenosine nucleosidase (EC 3.2.2.9), encoded by WP_066371113.1 or WP_066371847.1.
- 5-Methylthio-D-ribose + ATP => ADP + H+ + 5-Methylthio-5-deoxy-D-ribose 1-phosphate in the cytosol. 5-methylthioribose kinase (EC 2.7.1.100), encoded by WP_066367336.1.
- 5-Methylthio-5-deoxy-D-ribose 1-phosphate <=> 5-Methylthio-5-deoxy-D-ribulose 1-phosphate in the cytosol. 5-methylthioribose-1-phosphate isomerase (EC 5.3.1.23), encoded by WP_066369044.1.
- 5-Methylthio-5-deoxy-D-ribulose 1-phosphate => H2O + 2,3-diketo-5-methylthio-1-phosphopentane in the cytosol. 5-Methylthio-5-deoxy-D-ribulose 1-phosphate dehydratase (EC 4.2.1.109), encoded by WP_066367322.1.
- L-Aspartate + ATP + L-Citrulline => AMP + N(omega)-(L-Arginino)succinate + H+ + Diphosphate in the cytosol. Argininosuccinate synthase (EC 6.3.4.5), encoded by WP_066369409.1.
- N(omega)-(L-Arginino)succinate <=> L-Arginine + Fumarate in the cytosol. Argininosuccinate lyase (EC 4.3.2.1), encoded by WP_066365375.1 or WP_066369411.1.
- L-Arginine + H+ => Agmatine + CO2 in the cytosol. Arginine decarboxylase (EC 4.1.1.19), encoded by WP_066367760.1.
- Agmatine + H2O => Putrescine + Urea in the cytosol. Agmatinase (EC 3.5.3.11), encoded by WP_066367479.1.
- 2-Oxoglutarate + Putrescine => 4-Aminobutanal + L-Glutamate in the cytosol. Putrescine Transaminase (EC 2.6.1.82), encoded by WP_066368936.1.
- 4-Aminobutanal + H2O + NAD+ => 4-Aminobutanoate + 2 H+ + NADH in the cytosol. Aminobutyraldehyde dehydrogenase (EC 1.2.1.3), encoded by WP_066368542.1.
- 4-Aminobutanoate + 2-Oxoglutarate => L-Glutamate + Succinic semialdehyde in the cytosol. 4-aminobutyrate transaminase (EC 2.6.1.19), encoded by WP_066368936.1 or WP_066369126.1 or WP_066369395.1.
- H2O + NAD+ + Succinic semialdehyde => 2 H+ + NADH + Succinate in the cytosol. Succinate-semialdehyde dehydrogenase (NAD) (EC 1.2.1.24), encoded by WP_066369128.1.
- H2O + NADP+ + Succinic semialdehyde => 2 H+ + NADPH + Succinate in the cytosol. Succinate-semialdehyde dehydrogenase (NADP) (EC 1.2.1.79), encoded by WP_066369128.1 or WP_066370689.1.
- 2 ATP + L-Glutamine + H2O + Bicarbonate => 2 ADP + Carbamoyl phosphate + L-Glutamate + 2 H+ + Phosphate in the cytosol. Carbamoyl-phosphate synthase (glutamine-hydrolysing) (EC 6.3.5.5), encoded by (WP_066365126.1 and WP_066365128.1) or (WP_066365126.1 and WP_066369397.1) or (WP_066369397.1 and WP_066369399.1).
- 2-Oxoglutarate + Ornithine => L-Glutamate + L-Glutamate 5-semialdehyde in the cytosol. Ornithine transaminase (EC 2.6.1.13), encoded by WP_066369395.1 or WP_066371606.1.

Subsystem: Arginine and proline metabolism